Pathway: Lysine degradation - Paracoccus tegillarcae
KEGG pathway paro00310
Organism: Paracoccus tegillarcae (Prokaryotes > Bacteria > Alphaproteobacteria > Paracoccus)
The steps and any description are KEGG's general ones. This genome's genes are matched to them by orthology.
Class: Metabolism > Amino acid metabolism

Reactions:
5-Oxopentanoate <=> Glutarate. 5-Oxopentanoate + NAD+ + H2O <=> Glutarate + NADH + H+ (R02401, EC 1.2.1.20). Catalysed by succinate-semialdehyde dehydrogenase / glutarate-semialdehyde dehydrogenase: CUV01_02410, gabD (CUV01_08510).
Glutarate => Glutaryl-CoA. Glutarate + Succinyl-CoA <=> Glutaryl-CoA + Succinate (R13035, EC 2.8.3.-). Catalysed by glutaryl-CoA transferase: CUV01_09745.
Glutaryl-CoA => Crotonoyl-CoA. Glutaryl-CoA + Electron-transferring flavoprotein <=> Crotonoyl-CoA + Reduced electron-transferring flavoprotein + CO2 (R02488, EC 1.3.8.6). Catalysed by glutaryl-CoA dehydrogenase: CUV01_11205, CUV01_12995.
Crotonoyl-CoA => (S)-3-Hydroxybutanoyl-CoA. (S)-3-Hydroxybutanoyl-CoA <=> Crotonoyl-CoA + H2O (R03026, EC 4.2.1.17). Catalysed by 3-hydroxyacyl-CoA dehydrogenase / enoyl-CoA hydratase / 3-hydroxybutyryl-CoA epimerase: CUV01_12270.
(S)-3-Hydroxybutanoyl-CoA <=> Acetoacetyl-CoA. (S)-3-Hydroxybutanoyl-CoA + NAD+ <=> Acetoacetyl-CoA + NADH + H+ (R01975, EC 1.1.1.35). Catalysed by 3-hydroxyacyl-CoA dehydrogenase / enoyl-CoA hydratase / 3-hydroxybutyryl-CoA epimerase: CUV01_12270.
Acetoacetyl-CoA => Acetyl-CoA. 2 Acetyl-CoA <=> CoA + Acetoacetyl-CoA (R00238, EC 2.3.1.9). Catalysed by acetyl-CoA C-acetyltransferase: CUV01_06950, CUV01_07955, CUV01_09400, CUV01_12275, CUV01_18545.
D-Lysine <=> 6-Amino-2-oxohexanoate (R13034). Catalysed by D-lysine oxidase: CUV01_01875, CUV01_01890.
[Dihydrolipoyllysine-residue succinyltransferase] S-glutaryldihydrolipoyllysine => Glutaryl-CoA. Glutaryl-CoA + Enzyme N6-(dihydrolipoyl)lysine <=> CoA + [Dihydrolipoyllysine-residue succinyltransferase] S-glutaryldihydrolipoyllysine (R02571, EC 2.3.1.61). Catalysed by 2-oxoglutarate dehydrogenase E2 component (dihydrolipoamide succinyltransferase): CUV01_17770.
Enzyme N6-(dihydrolipoyl)lysine => Enzyme N6-(lipoyl)lysine. Enzyme N6-(dihydrolipoyl)lysine + NAD+ <=> Enzyme N6-(lipoyl)lysine + NADH + H+ (R07618, EC 1.8.1.4). Catalysed by dihydrolipoyl dehydrogenase: lpdA (CUV01_00570), lpdA (CUV01_17790), lpdA (CUV01_18525).
L-Lysine => N6-(L-1,3-Dicarboxypropyl)-L-lysine. N6-(L-1,3-Dicarboxypropyl)-L-lysine + NAD+ + H2O <=> L-Lysine + 2-Oxoglutarate + NADH + H+ (R00715, EC 1.5.1.7). Catalysed by saccharopine dehydrogenase (NAD+, L-lysine forming): CUV01_08965.
D-Lysine <=> 6-Amino-2-oxohexanoate. D-Lysine + 2-Oxo acid <=> 6-Amino-2-oxohexanoate + D-Amino acid (R02851, EC 2.6.1.21). Catalysed by D-alanine transaminase: CUV01_10880.
4-Trimethylammoniobutanal => 4-Trimethylammoniobutanoate. 4-Trimethylammoniobutanal + NAD+ + H2O <=> 4-Trimethylammoniobutanoate + NADH + H+ (R03283, EC 1.2.1.3). Catalysed by aldehyde dehydrogenase (NAD+): CUV01_02910, CUV01_04645, CUV01_18220.
